Pathway: Cobalamin transport and metabolism - Betaproteobacteria bacterium GR16-43
KEGG pathway beba04980
Organism: Betaproteobacteria bacterium GR16-43 (Prokaryotes > Bacteria > Betaproteobacteria > unclassified Betaproteobacteria)
Projected from a reference pathway through KEGG orthologs, so not all of it need apply to this organism.
Class: Organismal Systems > Digestive system

## Interactions and regulation (reference wiring, genes placed by orthology)
  BWI17_12680 [MMAB] activates Cob(II)alamin by binding.

## Genes
  BWI17_12680: ATP:cob(I)alamin adenosyltransferase [K00798; EC 2.5.1.17]
  BWI17_07820: methionine synthase [K00548; EC 2.1.1.13]
